Protein homeostasis > ubiquitin-proteasome system > membrane-associated protein degradation > CDC48-NPL4-UFD1 chaperone complex > component UFD1
Cucumis sativus, MapMan bin assignment (MapMan store resource 536)

Identifier: 19.2.4.1.2
Parent bin: Protein homeostasis > ubiquitin-proteasome system > membrane-associated protein degradation > CDC48-NPL4-UFD1 chaperone complex

Genes assigned to this bin (2):
- csav3_2g015300
- csav3_7g000420
